# Pentose phosphate pathway - Cytobacillus kochii
KEGG pathway bko00030
Organism: Cytobacillus kochii (Prokaryotes > Bacteria > Bacilli > Cytobacillus)
The steps and any description are KEGG's general ones. This genome's genes are matched to them by orthology.
Class: Metabolism > Carbohydrate metabolism

Pentose phosphate pathway, oxidative phase, glucose-6P => ribulose-5P (module M00006, complete in this genome)
1) beta-D-Glucose 6-phosphate => D-Glucono-1,5-lactone 6-phosphate. beta-D-Glucose 6-phosphate + NADP+ <=> D-Glucono-1,5-lactone 6-phosphate + NADPH + H+ (R02736, EC 1.1.1.363, 1.1.1.49). Catalysed by glucose-6-phosphate 1-dehydrogenase: CKF48_18410. Alternatively: beta-D-Glucose 6-phosphate + NAD+ <=> D-Glucono-1,5-lactone 6-phosphate + NADH + H+ (R10907, EC 1.1.1.363). Catalysed by glucose-6-phosphate 1-dehydrogenase: CKF48_18410.
2) D-Glucono-1,5-lactone 6-phosphate => 6-Phospho-D-gluconate. D-Glucono-1,5-lactone 6-phosphate + H2O <=> 6-Phospho-D-gluconate (R02035, EC 3.1.1.31). Catalysed by 6-phosphogluconolactonase: CKF48_08300.
3) 6-Phospho-D-gluconate => D-Ribulose 5-phosphate. 6-Phospho-D-gluconate + NADP+ <=> D-Ribulose 5-phosphate + CO2 + NADPH + H+ (R01528, EC 1.1.1.44). Catalysed by 6-phosphogluconate dehydrogenase: CKF48_20375. Alternatively: 6-Phospho-D-gluconate + NAD+ <=> D-Ribulose 5-phosphate + CO2 + NADH + H+ (R10221, EC 1.1.1.343). Catalysed by 6-phosphogluconate dehydrogenase: CKF48_20375.

Pentose phosphate pathway (Pentose phosphate cycle) (module M00004, partly present)
1) beta-D-Glucose 6-phosphate => D-Glucono-1,5-lactone 6-phosphate. Reaction R02736 (CKF48_18410), as in step 1 of module M00006. Alternatively: Reaction R10907 (CKF48_18410), as in step 1 of module M00006.
2) D-Glucono-1,5-lactone 6-phosphate => 6-Phospho-D-gluconate. Reaction R02035 (CKF48_08300), as in step 2 of module M00006.
3) 6-Phospho-D-gluconate => D-Ribulose 5-phosphate. Reaction R01528 (CKF48_20375), as in step 3 of module M00006. Alternatively: Reaction R10221 (CKF48_20375), as in step 3 of module M00006.
4) D-Ribulose 5-phosphate <=> D-Xylulose 5-phosphate. Reaction R01529. No gene is listed for this step.
5) From the product of step 3: D-Ribulose 5-phosphate <=> D-Ribose 5-phosphate. D-Ribose 5-phosphate <=> D-Ribulose 5-phosphate (R01056, EC 5.3.1.6). Catalysed by ribose 5-phosphate isomerase B: rpiB (CKF48_12230).
6) D-Ribose 5-phosphate + D-Xylulose 5-phosphate <=> Sedoheptulose 7-phosphate + D-Glyceraldehyde 3-phosphate. Sedoheptulose 7-phosphate + D-Glyceraldehyde 3-phosphate <=> D-Ribose 5-phosphate + D-Xylulose 5-phosphate (R01641, EC 2.2.1.1). Catalysed by transketolase: tkt (CKF48_00090).
7) Sedoheptulose 7-phosphate + D-Glyceraldehyde 3-phosphate <=> D-Erythrose 4-phosphate + D-Fructose 6-phosphate (R08575, EC 2.2.1.2). Catalysed by transaldolase: fsa (CKF48_20380).
8) D-Erythrose 4-phosphate + D-Xylulose 5-phosphate <=> D-Fructose 6-phosphate + D-Glyceraldehyde 3-phosphate. D-Fructose 6-phosphate + D-Glyceraldehyde 3-phosphate <=> D-Erythrose 4-phosphate + D-Xylulose 5-phosphate (R01067, EC 2.2.1.1). Catalysed by transketolase: tkt.
9) D-Fructose 6-phosphate <=> alpha-D-Glucose 6-phosphate. alpha-D-Glucose 6-phosphate <=> D-Fructose 6-phosphate (R13199, EC 5.3.1.9). Catalysed by glucose-6-phosphate isomerase: CKF48_15070.
10) alpha-D-Glucose 6-phosphate <=> beta-D-Glucose 6-phosphate (R02739, EC 5.3.1.9). Catalysed by glucose-6-phosphate isomerase: CKF48_15070.

Formaldehyde assimilation, ribulose monophosphate pathway (module M00345, partly present)
1) D-Ribulose 5-phosphate + Formaldehyde <=> D-arabino-Hex-3-ulose 6-phosphate. Reaction R05338. No gene is listed for this step.
2) D-arabino-Hex-3-ulose 6-phosphate <=> D-Fructose 6-phosphate. Reaction R05339. No gene is listed for this step.
3) D-Fructose 6-phosphate => D-Fructose 1,6-bisphosphate. ATP + D-Fructose 6-phosphate <=> ADP + D-Fructose 1,6-bisphosphate (R00756, EC 2.7.1.11). Catalysed by 6-phosphofructokinase 1: pfkA (CKF48_16455).
4) D-Fructose 1,6-bisphosphate <=> D-Glyceraldehyde 3-phosphate. D-Fructose 1,6-bisphosphate <=> Glycerone phosphate + D-Glyceraldehyde 3-phosphate (R01068, EC 4.1.2.13). Catalysed by fructose-bisphosphate aldolase, class II: fba (CKF48_12145).

Further reactions
- D-Ribose 5-phosphate <=> 5-Phospho-alpha-D-ribose 1-diphosphate. ATP + D-Ribose 5-phosphate <=> AMP + 5-Phospho-alpha-D-ribose 1-diphosphate (R01049, EC 2.7.6.1). Catalysed by ribose-phosphate pyrophosphokinase: CKF48_10550.
- D-Fructose 1,6-bisphosphate => D-Fructose 6-phosphate. D-Fructose 1,6-bisphosphate + H2O <=> D-Fructose 6-phosphate + Orthophosphate (R00762, EC 3.1.3.11). Catalysed by fructose-1,6-bisphosphatase II: glpX (CKF48_12155).
- alpha-D-Glucose 6-phosphate <=> beta-D-Fructose 6-phosphate (R02740, EC 5.3.1.9). Catalysed by glucose-6-phosphate isomerase: CKF48_15070.
- D-Gluconic acid => 6-Phospho-D-gluconate. ATP + D-Gluconic acid <=> ADP + 6-Phospho-D-gluconate (R01737, EC 2.7.1.12). Catalysed by gluconokinase: gntK (CKF48_11290).
- D-Gluconic acid => 2-Keto-D-gluconic acid. D-Gluconic acid + FAD <=> 2-Keto-D-gluconic acid + FADH2 (R01741, EC 1.1.99.3). Catalysed by gluconate 2-dehydrogenase alpha chain: CKF48_03805; gluconate 2-dehydrogenase gamma chain: CKF48_03800.
- D-Ribose <=> D-Ribose 5-phosphate. ATP + D-Ribose <=> ADP + D-Ribose 5-phosphate (R01051, EC 2.7.1.15). Catalysed by ribokinase: rbsK (CKF48_19855).
- alpha-D-Ribose 1-phosphate <=> D-Ribose 5-phosphate (R01057, EC 5.4.2.2, 5.4.2.7). Catalysed by phosphoglucomutase: CKF48_02910; phosphopentomutase: deoB (CKF48_18565).
- 2-Deoxy-D-ribose 1-phosphate <=> 2-Deoxy-D-ribose 5-phosphate (R02749, EC 5.4.2.7). Catalysed by phosphopentomutase: deoB.
- 2-Deoxy-D-ribose 5-phosphate <=> D-Glyceraldehyde 3-phosphate. 2-Deoxy-D-ribose 5-phosphate <=> D-Glyceraldehyde 3-phosphate + Acetaldehyde (R01066, EC 4.1.2.4). Catalysed by deoxyribose-phosphate aldolase: deoC (CKF48_17600).
- Deoxyribose <=> 2-Deoxy-D-ribose 5-phosphate. 2-Deoxy-D-ribose 5-phosphate + ADP <=> Deoxyribose + ATP (R02750, EC 2.7.1.15). Catalysed by ribokinase: rbsK.

Modules complete in this genome
- PRPP biosynthesis, ribose-5P => PRPP (M00005)
- Pentose phosphate pathway, oxidative phase, glucose-6P => ribulose-5P (M00006)
